Tetrahydrofolate biosynthesis in Hymenobacter polaris

Class: Cofactor biosynthesis. Proteins placed by automatic annotation (unreviewed entries).

Sub-pathway: 2-amino-4-hydroxy-6-hydroxymethyl-7,8-dihydropteridine diphosphate from 7,8-dihydroneopterin triphosphate
Step 3 of 4: dihydroneopterin aldolase (EC 4.1.2.25). Genes: folB (HHL22_01965, A0A7Y0FKX6)
  7,8-dihydroneopterin = 6-hydroxymethyl-7,8-dihydropterin + glycolaldehyde [RHEA:10540]

Sub-pathway: 5,6,7,8-tetrahydrofolate from 7,8-dihydrofolate
Step 1 of 1: dihydrofolate reductase (EC 1.5.1.3). Genes: HHL22_09195 (A0A7Y0ADL0)
  (6S)-5,6,7,8-tetrahydrofolate + NADP(+) = 7,8-dihydrofolate + NADPH + H(+) [RHEA:15009]

Not placed at a step:
Other members. Genes: folK (HHL22_15150, A0A7Y0AFR5)
